Complex: Predicted complex AKR1C1-AKR1C2-AKR1C3-AKR1C4 and others
Organism: Homo sapiens
Complex Portal accession: CPX-12241

Components:
1. AKR1C4 (Aldo-keto reductase family 1 member C4, UniProt P17516)
2. AKR1C3 (Aldo-keto reductase family 1 member C3, UniProt P42330)
3. AKR1D1 (Aldo-keto reductase family 1 member D1, UniProt P51857)
4. AKR1C2 (Aldo-keto reductase family 1 member C2, UniProt P52895)
5. AKR1C1 (Aldo-keto reductase family 1 member C1, UniProt Q04828)
6. GDPD2 (Glycerophosphodiester phosphodiesterase 3, UniProt Q9HCC8)

hu.MAP: huMAP3_10318.1
Evidence: machine learning method evidence used in automatic assertion (ECO:0008004)